# Enzyme classification > EC_1 oxidoreductases > EC_1.10 oxidoreductase acting on diphenol or related substance as donor

Organism: Brachypodium distachyon
Source: MapMan bin assignment (PLAZA 5.0)

Genes assigned to this bin (37):
Bradi2g03777 Bradi3g02350 Bradi3g02361 Bradi4g11857 LOC100820945 LOC100822052 LOC100823268 LOC100824129 LOC100826116 LOC100826426 LOC100827042 LOC100828749 LOC100829199 LOC100829501 LOC100830116 LOC100830831 LOC100831708 LOC100833500 LOC100834602 LOC100835168 LOC100835306 LOC100835816 LOC100835828 LOC100837930 LOC100838329
LOC100839694 LOC100841676 LOC100841979 LOC100842279 LOC100842590 LOC100842896 LOC100843407 LOC100844473 LOC100844793 LOC100845306 LOC100845885 LOC100846340

Identifier: 50.1.10
Parent bin: Enzyme classification > EC_1 oxidoreductases
